RNA processing > organelle machinery > RNA modification > C-to-U RNA editing > PPR-type RNA editing factor activities > RNA editing factor (MEF25)
Chenopodium quinoa, MapMan bin assignment (MapMan store resource 546)

Identifier: 16.6.2.2.4.30
Parent bin: RNA processing > organelle machinery > RNA modification > C-to-U RNA editing > PPR-type RNA editing factor activities

Genes assigned to this bin (2):
- aur62001119-ra
- aur62016557-ra
